Pathway: Taurine and hypotaurine metabolism - Azorhizobium caulinodans
KEGG pathway azc00430
Organism: Azorhizobium caulinodans (Prokaryotes > Bacteria > Alphaproteobacteria > Azorhizobium)
Genes are placed on KEGG's reference pathway by orthology. The organism may not use every step.
Class: Metabolism > Metabolism of other amino acids

[Phosphate acetyltransferase-acetate kinase pathway, acetyl-CoA => acetate (module M00579, complete in this genome)]
1) Acetyl-CoA <=> Acetyl phosphate. Acetyl-CoA + Orthophosphate <=> CoA + Acetyl phosphate (R00230, EC 2.3.1.8). Catalysed by phosphate acetyltransferase: AZC_2420.
2) Acetyl phosphate <=> Acetate. ATP + Acetate <=> ADP + Acetyl phosphate (R00315, EC 2.7.2.1). Catalysed by acetate kinase: AZC_0190, AZC_2421.

[Further reactions]
- L-Glutamate => 2-Oxoglutarate. L-Glutamate + NAD+ + H2O <=> 2-Oxoglutarate + Ammonia + NADH + H+ (R00243, EC 1.4.1.2). Catalysed by glutamate dehydrogenase: AZC_4508.
- Taurine => 5-L-Glutamyl-taurine. (5-L-Glutamyl)-peptide + Taurine <=> Peptide + 5-L-Glutamyl-taurine (R01687, EC 2.3.2.2). Catalysed by gamma-glutamyltranspeptidase / glutathione hydrolase: AZC_0771, AZC_1872, AZC_2771.

[Modules complete in this genome]
- Phosphate acetyltransferase-acetate kinase pathway, acetyl-CoA => acetate (M00579)
